A KEGG organism pathway
Organism: Oenococcus alcoholitolerans (Prokaryotes > Bacteria > Bacilli > Oenococcus)
Genes are placed on KEGG's reference pathway by orthology. The organism may not use every step.
Only part of this genome's gene assignments is listed here.

Reactions:
dTDP-glucose => dTDP-4-oxo-6-deoxy-D-glucose. dTDP-glucose <=> dTDP-4-oxo-6-deoxy-D-glucose + H2O (R06513, EC 4.2.1.46). Catalysed by dTDP-glucose 4,6-dehydratase: rfbB (ACKP2L_06775).

This pathway is Acarbose and validamycin biosynthesis - Oenococcus alcoholitolerans.
KEGG pathway oao00525
Class: Metabolism > Biosynthesis of other secondary metabolites
